# Propanoate metabolism - Mycoplasma iguanae
KEGG pathway migu00640
Organism: Mycoplasma iguanae (Prokaryotes > Bacteria > Mycoplasmatota > Mycoplasma)
Derived from the reference map by orthology, which does not show that the pathway is active here.
Only part of this genome's gene assignments is listed here.
Class: Metabolism > Carbohydrate metabolism

Reactions:
* Propanoyl phosphate <=> Propanoyl-CoA. Propanoyl-CoA + Orthophosphate <=> Propanoyl phosphate + CoA (R00921, EC 2.3.1.8). Catalysed by phosphate acetyltransferase: NV226_01315.
